Peroxisomal protein import

Organism: Saccharomyces cerevisiae
Source: Reactome R-SCE-9033241

Inferred computationally, by protein orthology, from the curated human pathway; names of forms and residue numbers follow that pathway's proteins.

References, PMID: 29321502, 22617146, 26138649, 27284042, 17028012, 26220973, 21976670, 25177298, 16007078, 21464226, 24865970, 22371489, 26851075, 26611709, 12885776, 7579687, 11397814, 22747494, 2654139, 28787099, 1680677, 17726030, 26367801, 9653144, 24508507, 21980954, 23798008, 25854684, 27977397, 7719337, 26408939, 26497277, 20154681, 9090381, 3693402, 27941306, 8858165, 10767286, 26450166, 9668159

Part of: Protein localization

Steps, following the curated links (steps without a link are placed after those that make their inputs):

Reaction 1: PEX5S,L:Cargo binds PEX13:PEX14:PEX2:PEX10:PEX12 (Docking and Translocation Module)
Inputs: PEX5S,L:Cargo protein [cytosol] + PEX13:PEX14:PEX2:PEX10:PEX12 [peroxisomal membrane]
Outputs: PEX5S,L:Cargo:PEX13:PEX14:PEX2:PEX10:PEX12 [peroxisomal membrane]
Where:
  PEX5S,L:Cargo protein = complex of PEX5, Cargo proteins containing PTS1
  Cargo proteins containing PTS1 = any of ECI2(39-394) (ECI1), DECR2 (SPS19), HACL1 (PXP1), CRAT (CAT2), TES1, CAT (CTA1), IDH1 (IDP1), NUDT7 (PCD1), IDE (STE23), NOS2 (NCP1), SYM1
  PEX13:PEX14:PEX2:PEX10:PEX12 = complex of PEX13:PEX14, PEX2:PEX10:PEX12
  PEX13:PEX14 = complex of PEX14(2-377), PEX13(1-403)
  PEX2:PEX10:PEX12 = complex of Ghost homologue of PEX2, PEX10, PEX12
  PEX5S,L:Cargo:PEX13:PEX14:PEX2:PEX10:PEX12 = complex of PEX5S,L:Cargo protein, PEX13:PEX14:PEX2:PEX10:PEX12
References, PMID: 28765278, 21976670, 19197237, 9653144, 23963456, 19584060, 8858165, 24235149, 10022913
Followed by: step 2

Reaction 2: Cargo of PEX5S,L translocates from the cytosol to the peroxisomal matrix
Inputs: PEX5S,L:Cargo:PEX13:PEX14:PEX2:PEX10:PEX12 [peroxisomal membrane]
Outputs: Cargo proteins containing PTS1 [peroxisomal matrix] + PEX5S,L:PEX13:PEX14:PEX2:PEX10:PEX12 [peroxisomal membrane]
Where:
  PEX5S,L:PEX13:PEX14:PEX2:PEX10:PEX12 = complex of PEX5, PEX13:PEX14, PEX2:PEX10:PEX12
References, PMID: 28787099, 28765278, 7719337, 26220973, 19632994, 12885776, 23963456, 7790377, 18712838

Reaction 3: Cargo of PEX5L:PEX7 translocates from the cytosol to the peroxisomal matrix
Inputs: PEX5L:PEX7:Cargo:PEX13:PEX14:PEX2:PEX10:PEX12 [peroxisomal membrane]
Outputs: PEX5L:PEX7:PEX13:PEX14:PEX2:PEX10:PEX12 [peroxisomal membrane] + Cargo proteins containing PTS2 [peroxisomal matrix]
Where:
  PEX5L:PEX7:Cargo:PEX13:PEX14:PEX2:PEX10:PEX12 = complex of PEX13:PEX14:PEX2:PEX10:PEX12, PEX5L:PEX7:Cargo protein
  PEX5L:PEX7:Cargo protein = complex of PEX5, PEX7:Cargo proteins
  PEX7:Cargo proteins = complex of PEX7, Cargo proteins containing PTS2
  Cargo proteins containing PTS2 = any of POT1(1-424), PHYH(1-338) (YJR154W)
  PEX5L:PEX7:PEX13:PEX14:PEX2:PEX10:PEX12 = complex of PEX5, PEX13:PEX14, PEX2:PEX10:PEX12, PEX7
References, PMID: 26138649, 28765278, 11546814, 9090383, 24865970, 15545321, 18712838

Reaction 4: PEX7 binds cargo proteins containing PTS2
Inputs: PEX7 + Cargo proteins containing PTS2
Outputs: PEX7:Cargo proteins
Takes place in: cytosol
References, PMID: 11781871, 22057399, 10673331, 9090381, 25538232, 9090382, 9090383, 11931631

Reaction 5: PEX2:PEX10:PEX12 monoubiquitinates PEX5L at cysteine-11
Inputs: PEX2:PEX10:PEX12:PEX5L:Ub:UBE2D1,2,3:PEX7:PEX13:PEX14 [peroxisomal membrane]
Outputs: Homologues of UBE2D1 [cytosol] + PEX2:PEX10:PEX12:Ub:PEX5L:PEX7:PEX13:PEX14 [peroxisomal membrane]
Catalysed by: PEX2:PEX10:PEX12:PEX5L:Ub:UBE2D1,2,3:PEX7:PEX13:PEX14 [peroxisomal membrane], ubiquitin protein ligase activity (EC 2.3.2.-)
Where:
  PEX2:PEX10:PEX12:PEX5L:Ub:UBE2D1,2,3:PEX7:PEX13:PEX14 = complex of PEX5L:PEX7:PEX13:PEX14:PEX2:PEX10:PEX12, Ub:UBE2D1,2,3
  Ub:UBE2D1,2,3 = complex of Ghost homologue of Ub, Homologues of Ub-C85-UBE2D1
  Homologues of Ub-C85-UBE2D1 = any of Ub-C85-UBE2D1 (UBC4), Ub-C85-UBE2D1 (UBC5)
  Ub-C85-UBE2D1 (UBC4): with S-(glycyl)-L-cysteine (Cys-Gly) at 85
  Ub-C85-UBE2D1 (UBC5): with S-(glycyl)-L-cysteine (Cys-Gly) at 85
  Homologues of UBE2D1 = any of UBC4, UBC5
  PEX2:PEX10:PEX12:Ub:PEX5L:PEX7:PEX13:PEX14 = complex of PEX13:PEX14, Ub:PEX5L, PEX2:PEX10:PEX12, PEX7
  Ub:PEX5L = complex of Ub-C11-PEX5L, Ghost homologue of Ub
  Ub-C11-PEX5L: with S-(glycyl)-L-cysteine (Cys-Gly) at 11
References, PMID: 27597759, 19208625, 21554508, 26086376, 26344566, 18359941, 24865970, 8991089

Members (21): CAT2, CTA1, ECI1, IDP1, NCP1, PCD1, PEX10, PEX12, PEX13, PEX14, PEX5, PEX7, POT1, PXP1, SPS19, STE23, SYM1, TES1, UBC4, UBC5, YJR154W